A KEGG organism pathway
Organism: Pecten maximus (king scallop) (Eukaryotes > Animals > other Protostomes > Mollusks)
The steps and any description are KEGG's general ones. This genome's genes are matched to them by orthology.

Reaction sequence 1 (genes listed for only part of it)
1. C22970 => C22971. C22970 + H2O <=> C22971 + Hexadecanoic acid (R13398, EC 3.-.-.-). Catalysed by GPI inositol-deacylase: 117324417.
2. C22971 => C22963. C22971 + H2O <=> C22963 + Ethanolamine phosphate (R13399, EC 3.1.-.-). Catalysed by ethanolamine phosphate phosphodiesterase: 117338062.
3. C22963 => C22964. C22963 + H2O <=> C22964 + Unsaturated fatty acid (R13394, EC 3.1.1.-). Catalysed by post-GPI attachment to proteins factor 3: 117343570.
4. C22964 => C22965. Reaction R13396. No gene is listed for this step.

Reaction sequence 2 (genes listed for only part of it)
1. 1-Phosphatidyl-D-myo-inositol => (GlcNAc)1 (Ino-P)1. UDP-N-acetyl-D-glucosamine + 1-Phosphatidyl-D-myo-inositol <=> UDP + G00143 (R05916, EC 2.4.1.198). Catalysed by phosphatidylinositol N-acetylglucosaminyltransferase subunit A: 117345397; phosphatidylinositol N-acetylglucosaminyltransferase subunit H: 117323638; phosphatidylinositol N-acetylglucosaminyltransferase subunit Q: 117333407; phosphatidylinositol N-acetylglucosaminyltransferase subunit P: 117344615; dolichol phosphate-mannose biosynthesis regulatory protein: 117315317.
2. (GlcNAc)1 (Ino-P)1 => (GlcN)1 (Ino-P)1. G00143 + H2O <=> G00144 + Acetate (R05917, EC 3.5.1.89). Catalysed by N-acetylglucosaminylphosphatidylinositol deacetylase: 117332441.
3. (GlcN)1 (Ino-P)1 => (GlcN)1 (Ino(acyl)-P)1. Reaction R05918. No gene is listed for this step.
4. (GlcN)1 (Ino(acyl)-P)1 => (GlcN)1 (Ino(acyl)-P)1 (Man)1. Dolichyl phosphate D-mannose + G00145 <=> Dolichyl phosphate + G00146 (R05919, EC 2.4.1.-). Catalysed by GPI mannosyltransferase 1 subunit M: 117338670; GPI mannosyltransferase 1 subunit X: 117335637.
5. (GlcN)1 (Ino(acyl)-P)1 (Man)1 <=> (GlcN)1 (Ino(acyl)-P)1 (Man)2. G00146 + Dolichyl phosphate D-mannose <=> G13128 + Dolichyl phosphate (R12350, EC 2.4.1.-). Catalysed by GPI mannosyltransferase 2: 117335618.
6. (GlcN)1 (Ino(acyl)-P)1 (Man)2 <=> (GlcN)1 (Ino(acyl)-P)1 (Man)2 (EtN)1 (P)1. G13128 + Phosphatidylethanolamine <=> G00148 + 1,2-Diacyl-sn-glycerol (R12351, EC 2.7.-.-). Catalysed by GPI ethanolamine phosphate transferase 1: 117337137.
7. (GlcN)1 (Ino(acyl)-P)1 (Man)2 (EtN)1 (P)1 => (GlcN)1 (Ino(acyl)-P)1 (Man)3 (EtN)1 (P)1. Dolichyl phosphate D-mannose + G00148 <=> Dolichyl phosphate + G00149 (R05922, EC 2.4.1.-). Catalysed by GPI mannosyltransferase 3: 117333172.
8. (GlcN)1 (Ino(acyl)-P)1 (Man)3 (EtN)1 (P)1 => (GlcN)1 (Ino(acyl)-P)1 (Man)3 (EtN)2 (P)2. Phosphatidylethanolamine + G00149 <=> 1,2-Diacyl-sn-glycerol + G13044 (R08107, EC 2.7.-.-). Catalysed by GPI ethanolamine phosphate transferase 2/3 subunit F: 117323777; GPI ethanolamine phosphate transferase 3 subunit O: 117333935.
9. (GlcN)1 (Ino(acyl)-P)1 (Man)3 (EtN)2 (P)2 => (GlcN)1 (Ino(acyl)-P)1 (Man)3 (EtN)3 (P)3. Phosphatidylethanolamine + G13044 <=> 1,2-Diacyl-sn-glycerol + G13152 (R12702, EC 2.7.-.-). Catalysed by GPI ethanolamine phosphate transferase 2/3 subunit F: 117323777; ethanolamine phosphate transferase 2 subunit G: 117326217.

Further reactions
- Dolichyl phosphate D-mannose + (GlcN)1 (Ino(acyl)-P)1 (Man)3 (EtN)1 (P)1 => (GlcN)1 (Ino(acyl)-P)1 (Man)4 (EtN)1 (P)1. Dolichyl phosphate D-mannose + G00149 <=> Dolichyl phosphate + G00140 (R07129, EC 2.4.1.-). Catalysed by GPI mannosyltransferase 4: 117342349.
- (GlcN)1 (Ino(acyl)-P)1 (Man)4 (EtN)1 (P)1 + Phosphatidylethanolamine => (GlcN)1 (Ino(acyl)-P)1 (Man)4 (EtN)2 (P)2. Phosphatidylethanolamine + G00140 <=> 1,2-Diacyl-sn-glycerol + G00141 (R05923, EC 2.7.-.-). Catalysed by GPI ethanolamine phosphate transferase 2/3 subunit F: 117323777; GPI ethanolamine phosphate transferase 3 subunit O: 117333935.
- (GlcN)1 (Ino(acyl)-P)1 (Man)4 (EtN)2 (P)2 + Phosphatidylethanolamine => (GlcN)1 (Ino(acyl)-P)1 (Man)4 (EtN)3 (P)3. Phosphatidylethanolamine + G00141 <=> 1,2-Diacyl-sn-glycerol + G00151 (R05924, EC 2.7.-.-). Catalysed by GPI ethanolamine phosphate transferase 2/3 subunit F: 117323777; ethanolamine phosphate transferase 2 subunit G: 117326217.
- C22972 => Hexadecanoic acid + C22966. C22972 + H2O <=> C22966 + Hexadecanoic acid (R12687, EC 3.-.-.-). Catalysed by GPI inositol-deacylase: 117324417.
- C22966 => C22967. C22966 + H2O <=> C22967 + Unsaturated fatty acid (R13395, EC 3.1.1.-). Catalysed by post-GPI attachment to proteins factor 3: 117343570.

Other genes on the map
- 117337645: GPI-anchor transamidase subunit GAA1 [K05289]
- 117321343: GPI-anchor transamidase subunit K [K05290]
- 117339239: GPI-anchor transamidase subunit S [K05291]
- 117337515: GPI-anchor transamidase subunit T [K05292]
- 117338320: GPI-anchor transamidase subunit U [K05293]

The pathway described above: Glycosylphosphatidylinositol (GPI)-anchor biosynthesis - Pecten maximus (king scallop)
KEGG pathway pmax00563
Class: Metabolism > Glycan biosynthesis and metabolism

Modules complete in this genome
- GPI-anchor remodeling (M00983)
